Photosynthesis > CAM/C4 photosynthesis > NAD-dependent malate dehydrogenase
Asparagus officinalis, MapMan bin assignment (PLAZA 5.0)

Identifier: 1.4.2
Parent bin: Photosynthesis > CAM/C4 photosynthesis

Genes assigned to this bin (3):
- evm.TU.AsparagusV1_01.824.V1.1
- evm.TU.AsparagusV1_04.3320.V1.1
- evm.TU.AsparagusV1_Unassigned.560.V1.1
